Abscisic acid biosynthesis

Organism: Arachis ipaensis
Source: Plant Reactome R-AIP-1119374; GO: abscisic acid biosynthetic process (GO:0009688)

Inferred computationally, by protein orthology, from the curated rice pathway; names of forms and residue numbers follow that pathway's proteins.

Parent pathway: ABA biosynthesis and mediated signaling; Abscisic acid homeostasis

Steps in order:

Reaction 1: 9-cis-epoxycarotenoid dioxygenase
Reaction: 9'-cis-neoxanthin [plastid] + O2 [plastid] → C25-allenic-apo-aldehyde [plastid] + xanthoxin [cytosol]
Catalyst: Homologues of 9-cis-epoxycarotenoid dioxygenase (LOC_Os12g44310) [plastid], 9-cis-epoxycarotenoid dioxygenase activity (EC 1.13.11.51)
Where:
  C25-allenic-apo-aldehyde = (3S,5R,6R)-3,5-dihydroxy-6,7-didehydro-5,6-dihydro-12'-apo-beta-caroten-12'-al
  xanthoxin = 2-cis,4-trans-xanthoxin
  Homologues of 9-cis-epoxycarotenoid dioxygenase (LOC_Os12g44310) = any of Araip.19Q4A, Araip.FRJ8B
Followed by: step 2

Reaction 2: Xanthoxin dehydrogenase
Reaction: NAD+ + xanthoxin → H+ + NADH + abscisic aldehyde
Compartment: cytosol
Catalyst: Araip.N7X0P, oxidoreductase activity (EC 1)
Followed by: step 3

Reaction 3: Abscisic-aldehyde oxidase
Reaction: H2O + O2 + abscisic aldehyde → ABA + H2O2
Compartment: cytosol
Catalyst: Homologues of abscisic aldehyde oxidase (LOC_Os03g57680), aldehyde oxidase activity (EC 1.2.3.1)
Where:
  ABA = (+)-abscisate
  Homologues of abscisic aldehyde oxidase (LOC_Os03g57680) = any of Araip.N0A2Y, Araip.F039Q, Araip.A2UQA

Genes (6): Araip.19Q4A, Araip.A2UQA, Araip.F039Q, Araip.FRJ8B, Araip.N0A2Y, Araip.N7X0P